Organism: Rattus norvegicus (translated from human by orthology)
Evidence: text mining, prediction, high-throughput screens or automatic expansion of pathway diagrams; not curated as such by hand

Text-mined or predicted regulation:
Phosphorylation at Ser1954 by Cdk2 [KEA; PMID 17570479]; Gsk3b [KEA; PMID 17570479]; A6JJR8 [KEA; PMID 17570479]
Phosphorylation at Ser2095 by Cdk2 [KEA; PMID 17570479]; A6JJR8 [KEA; PMID 17570479]
Phosphorylation at Ser2159 by Cdk2 [KEA; PMID 17570479]; Gsk3b [KEA; PMID 17570479]; A6JJR8 [KEA; PMID 17570479]
Phosphorylation at Ser2410 by Csnk2a2 [RLIMS-P; PMID 22675025]

Target: NP+001258032
Identifier: NP_001258032